A KEGG organism pathway
Organism: Pasteurella dagmatis (Prokaryotes > Bacteria > other Gammaproteobacteria > Pasteurella)
Genes are placed on KEGG's reference pathway by orthology. The organism may not use every step.

## Genes
rpoB (4362423_01501): DNA-directed RNA polymerase subunit beta [K03043; EC 2.7.7.6]
rpoC (4362423_01500): DNA-directed RNA polymerase subunit beta' [K03046; EC 2.7.7.6]
rpoA (4362423_01890): DNA-directed RNA polymerase subunit alpha [K03040; EC 2.7.7.6]
rpoZ (4362423_01271): DNA-directed RNA polymerase subunit omega [K03060; EC 2.7.7.6]

The pathway described above: RNA polymerase - Pasteurella dagmatis
KEGG pathway pdag03020
Class: Genetic Information Processing > Transcription
